# Chromatin organisation > nucleosome remodeling > INO80 chromatin remodeling complex > ATPase component Ino80

Organism: Acer truncatum
Source: MapMan bin assignment (PLAZA 5.0)

Genes assigned to this bin (1):
- Atru.chr1.1229

Identifier: 12.4.3.1
Parent bin: Chromatin organisation > nucleosome remodeling > INO80 chromatin remodeling complex
